D-glucarate degradation in Anaerosporomusa subterranea

Class: Carbohydrate acid metabolism. Proteins placed by automatic annotation (unreviewed entries).

Sub-pathway: 2,5-dioxopentanoate from D-glucarate
Step 1 of 2: glucarate dehydratase (EC 4.2.1.40). Genes: gudD (AXX12_16895, A0A154BVH4)
  D-glucarate = 5-dehydro-4-deoxy-D-glucarate + H2O [RHEA:14573]
